EMBL GEMs Nocardia tenerifensis NBRC 101015: Inorganic Ion Transport and Metabolism
Organism: Nocardia tenerifensis NBRC 101015
30 reactions and 21 genes.
The model file names no subsystems; reactions are grouped by the subsystem or pathway that their identifiers have in BiGG, VMH, KEGG or MetaCyc, so a group may be only a fragment of its pathway.

1. Glycosyl transferase
   Enterochelin + UDPglucose => H+ + UDP + Enterobactin monoglycosylated  (cytosol)
   Genes: WP_040741521.1 or WP_083894943.1

2. Glycosyl transferase
   UDPglucose + Enterobactin monoglycosylated => H+ + UDP + Salmochelin-S4  (cytosol)
   Genes: WP_040741521.1 or WP_083894943.1

3. FMNH2-dependent monooxygenase, EC 1.14.14.5
   Reduced FMN + Isethionic acid + O2 => FMN + Glycolaldehyde + H+ + H2O + Sulfite  (cytosol)
   Genes: WP_040735167.1

4. FMNH2-dependent monooxygenase (methanesulfonate), EC 1.14.14.5
   Reduced FMN + Methanesulfonate + O2 => Formaldehyde + FMN + H+ + H2O + Sulfite  (cytosol)
   Genes: WP_040735167.1

5. FMNH2-dependent monooxygenase (ethanesulfonate)
   Ethanesulfonate + Reduced FMN + O2 => Acetaldehyde + FMN + H+ + H2O + Sulfite  (cytosol)
   Genes: WP_040735167.1

6. FMNH2-dependent monooxygenase (butanesulfonate), EC 1.14.14.5
   Butanesulfonate + Reduced FMN + O2 => Butanal + FMN + H+ + H2O + Sulfite  (cytosol)
   Genes: WP_040735167.1

7. FMNH2-dependent monooxygenase (sulfoacetate)
   Reduced FMN + O2 + Sulfoacetate => FMN + Glyoxylate + H+ + H2O + Sulfite  (cytosol)
   Genes: WP_040735167.1

8. Iron (II) transport via ABC system (periplasm)
   ATP [cytosol] + H2O [cytosol] + Fe2+ [periplasm] => ADP [cytosol] + Fe2+ [cytosol] + H+ [cytosol] + Phosphate [cytosol]
   Genes: WP_040732975.1

9. Iron (II) transport in via proton symport (periplasm)
   Fe2+ [periplasm] + H+ [periplasm] => Fe2+ [cytosol] + H+ [cytosol]
   Genes: WP_040731305.1

10. Enterochelin transport (secretion periplasm)
   Enterochelin [periplasm] + H+ [periplasm] => H+ [cytosol] + Enterochelin [extracellular space]
   Genes: WP_040730901.1

11. Ferroxidase, EC 1.16.3.1
   4 Fe2+ + 4 H+ + O2 => 4 Fe3+ + 2 H2O  (periplasm)
   Genes: WP_040737759.1

12. Magnesium (+2) transport in via diffusion
   Magnesium [periplasm] => Magnesium [cytosol]
   Genes: WP_063713350.1

13. Magnesium (Mg+2) ABC transporter (ubtake, periplasm), EC 3.6.3.2
   ATP [cytosol] + H2O [cytosol] + Magnesium [periplasm] => ADP [cytosol] + H+ [cytosol] + Magnesium [cytosol] + Phosphate [cytosol]
   Genes: WP_040734820.1 or WP_040737677.1

14. Manganese (Mn+2) transport out via proton antiport (periplasm)
   Mn2+ [cytosol] + H+ [periplasm] => H+ [cytosol] + Mn2+ [periplasm]
   Genes: WP_040732493.1

15. Sodium proton antiporter (H:NA is 2) (periplasm)
   Sodium [cytosol] + 2 H+ [periplasm] => 2 H+ [cytosol] + Sodium [periplasm]
   Genes: WP_040730021.1

16. Sodium transport out via proton antiport (cytoplasm to periplasm)
   Sodium [cytosol] + H+ [periplasm] => H+ [cytosol] + Sodium [periplasm]
   Genes: WP_083894906.1

17. Ammonia reversible transport (periplasm)
   Ammonium [periplasm] <=> Ammonium [cytosol]
   Genes: none (spontaneous)

18. O2 transport via diffusion (periplasm)
   O2 [periplasm] <=> O2 [cytosol]
   Genes: none (spontaneous)

19. Salmochelin S4 transport secretion periplasm
   H+ [periplasm] + Salmochelin-S4 [periplasm] => H+ [cytosol] + Salmochelin-S4 [extracellular space]

20. Cobalt (Co+2) transport out via proton antiport (periplasm)
   Co2+ [cytosol] + H+ [periplasm] => H+ [cytosol] + Co2+ [periplasm]
   Genes: WP_040732493.1

21. Cobalt transport in via permease (no H+)
   Co2+ [periplasm] => Co2+ [cytosol]
   Genes: WP_063713350.1

22. Copper (Cu+2) ABC transporter (periplasm), EC 3.6.3.4
   ATP [cytosol] + Cu2+ [cytosol] + H2O [cytosol] => ADP [cytosol] + H+ [cytosol] + Phosphate [cytosol] + Cu2+ [periplasm]
   Genes: WP_083894523.1

23. Copper transport in via permease (no H+)
   Cu2+ [periplasm] => Cu2+ [cytosol]

24. Potassium transport in via proton symport (periplasm)
   H+ [periplasm] + Potassium [periplasm] => H+ [cytosol] + Potassium [cytosol]
   Genes: WP_040736816.1 or WP_040738145.1 or WP_051187694.1

25. Potassium transport out via proton antiport (periplasm)
   Potassium [cytosol] + H+ [periplasm] => H+ [cytosol] + Potassium [periplasm]
   Genes: WP_040736856.1

26. Nickle (Ni+2) transport out via proton antiport (periplasm)
   Nickel [cytosol] + H+ [periplasm] => H+ [cytosol] + Nickel [periplasm]
   Genes: WP_040732493.1

27. Nickel (+2) transport in via permease (no H+)
   Nickel [periplasm] => Nickel [cytosol]
   Genes: WP_063713350.1

28. Nickel transport via ABC system (uptake, periplasm), EC 3.6.3.24
   ATP [cytosol] + H2O [cytosol] + Nickel [periplasm] => ADP [cytosol] + H+ [cytosol] + Nickel [cytosol] + Phosphate [cytosol]
   Genes: WP_040736956.1 and WP_040736964.1 and WP_083894591.1

29. Zinc (Zn+2) transport out via proton antiport (periplasm)
   Zinc [cytosol] + H+ [periplasm] => H+ [cytosol] + Zinc [periplasm]
   Genes: WP_040732493.1

30. Zinc transport in via permease (no H+)
   Zinc [periplasm] => Zinc [cytosol]

Genes: WP_040732493.1, WP_063713350.1, WP_083894523.1, WP_040741521.1, WP_083894943.1, WP_040735167.1, WP_040732975.1, WP_040731305.1, WP_040730901.1, WP_040737759.1, WP_040736816.1, WP_040738145.1, WP_051187694.1, WP_040736856.1, WP_040734820.1, WP_040737677.1, WP_040730021.1, WP_083894906.1, WP_040736956.1, WP_040736964.1, WP_083894591.1